Transport, Outer Membrane Porin in Succinimonas amylolytica DSM 2873
Subsystem of EMBL GEMs Succinimonas amylolytica DSM 2873, a genome-scale metabolic model of Succinimonas amylolytica DSM 2873. It holds 137 reactions and 6 genes.
The model file names no subsystems; reactions are grouped by the subsystem or pathway that their identifiers have in BiGG, VMH, KEGG or MetaCyc, so a group may be only a fragment of its pathway.

reaction | equation | compartment | EC | gene rule | PMID
12PPDStex: (S)-Propane-1,2-diol transport via diffusion (extracellular to periplasm) | (S)-Propane-1,2-diol [extracellular space] <-> (S)-Propane-1,2-diol [periplasm] | several | - | WP_019002112.1 or WP_019002400.1 | -
3PEPTtex: LalaDgluMdap (tripeptide) transport via diffusion (extracellular to periplasm) | L-alanine-D-glutamate-meso-2,6-diaminoheptanedioate [extracellular space] <-> L-alanine-D-glutamate-meso-2,6-diaminoheptanedioate [periplasm] | several | - | WP_019002112.1 or WP_019002400.1 | -
4PEPTtex: LalaDgluMdapDala (pentapeptide) transport via diffusion (extracellular to periplasm) | L-alanine-D-glutamate-meso-2,6-diaminoheptanedioate-D-alanine [extracellular space] <-> L-alanine-D-glutamate-meso-2,6-diaminoheptanedioate-D-alanine [periplasm] | several | - | WP_019002112.1 or WP_019002400.1 | -
ABUTtex: 4-aminobutyrate transport via diffusion (extracellular to periplasm) | 4-Aminobutanoate [extracellular space] <-> 4-Aminobutanoate [periplasm] | several | - | WP_019002112.1 or WP_019002400.1 | -
ACALDtex: Acetaldehyde transport via diffusion (extracellular to periplasm) | Acetaldehyde [extracellular space] <-> Acetaldehyde [periplasm] | several | - | WP_019002112.1 or WP_019002400.1 | -
ACtex: Acetate transport via diffusion (extracellular to periplasm) | Acetate [extracellular space] <-> Acetate [periplasm] | several | - | WP_019001108.1 or WP_019002112.1 or WP_019002400.1 | -
ADEtex: Adenine transport via diffusion (extracellular to periplasm) | Adenine [extracellular space] <-> Adenine [periplasm] | several | - | WP_019002112.1 or WP_019002400.1 | -
AGMtex: Agmatine transport via diffusion (extracellular to periplasm) | Agmatine [extracellular space] <-> Agmatine [periplasm] | several | - | WP_019002112.1 or WP_019002400.1 | -
ALAALAtex: D-alanyl-D-alanine (DalaDala) transport via diffusion (extracellular to periplasm) | D-Alanyl-D-alanine [extracellular space] <-> D-Alanyl-D-alanine [periplasm] | several | - | WP_019002112.1 or WP_019002400.1 | -
ALAtex: L-alanine transport via diffusion (extracellular to periplasm) | L-Alanine [extracellular space] <-> L-Alanine [periplasm] | several | - | WP_019002112.1 or WP_019002400.1 | -
ANHGMtex: GlcNAc-anhMurNAc transport via diffusion (extracellular to periplasm) | N-Acetyl-D-glucosamine(anhydrous)N-Acetylmuramic acid [extracellular space] <-> N-Acetyl-D-glucosamine(anhydrous)N-Acetylmuramic acid [periplasm] | several | - | WP_019002112.1 or WP_019002400.1 | -
ARBtex: L-arabinose transport via diffusion (extracellular to periplasm) | L-Arabinose [extracellular space] <-> L-Arabinose [periplasm] | several | - | WP_019002112.1 or WP_019002400.1 | -
ARGtex: L-arginine transport via diffusion (extracellular to periplasm) | L-Arginine [extracellular space] <-> L-Arginine [periplasm] | several | - | WP_019002112.1 or WP_019002400.1 | -
ASNtex: L-asparagine transport via diffusion (extracellular to periplasm) | L-Asparagine [extracellular space] <-> L-Asparagine [periplasm] | several | - | WP_019002112.1 or WP_019002400.1 | -
ASPtex: L-aspartate transport via diffusion (extracellular to periplasm) | L-Aspartate [extracellular space] <-> L-Aspartate [periplasm] | several | - | WP_019002112.1 or WP_019002400.1 | -
BUTtex: Butyrate transport via diffusion (extracellular to periplasm) | Butyrate (n-C4:0) [extracellular space] <-> Butyrate (n-C4:0) [periplasm] | several | - | WP_019001108.1 or WP_019002112.1 or WP_019002400.1 | -
CA2tex: Calcium (Ca+2) transport via diffusion (extracellular to periplasm) | Calcium [extracellular space] <-> Calcium [periplasm] | several | 3.6.3.8 | WP_019001108.1 or WP_019002112.1 or WP_019002400.1 | -
CD2tex: Cadmium (Cd+2) transport via diffusion (extracellular to periplasm) | Cadmium [extracellular space] <-> Cadmium [periplasm] | several | - | WP_019001108.1 or WP_019002112.1 or WP_019002400.1 | -
CGLYtex: L-Cysteinylglycine transport via diffusion (extracellular to periplasm) | Cys-Gly [extracellular space] <-> Cys-Gly [periplasm] | several | - | WP_019002112.1 or WP_019002400.1 | -
CHLtex: Choline transport via diffusion (extracellular to periplasm) | Choline [extracellular space] <-> Choline [periplasm] | several | - | WP_019002112.1 or WP_019002400.1 | -
CHTBStex: Chitobiose transport via diffusion (extracellular to periplasm) | N,N'-diacetylchitobiose [extracellular space] <-> N,N'-diacetylchitobiose [periplasm] | several | - | WP_019002112.1 or WP_019002400.1 | -
CLtex: Chloride (Cl-1) transport via diffusion (extracellular to periplasm) | Chloride [extracellular space] <-> Chloride [periplasm] | several | - | WP_019001108.1 or WP_019002112.1 or WP_019002400.1 | -
CMtex: Chloramphenicol transport via diffusion (extracellular to periplasm) | Chloramphenicol [extracellular space] <-> Chloramphenicol [periplasm] | several | - | WP_019002112.1 or WP_019002400.1 | -
CO2tex: CO2 transport via diffusion (extracellular to periplasm) | CO2 [extracellular space] <-> CO2 [periplasm] | several | - | WP_019001108.1 or WP_019002112.1 or WP_019002400.1 | -
COBALT2tex: Cobalt (Co+2) transport via diffusion (extracellular to periplasm) | Co2+ [extracellular space] <-> Co2+ [periplasm] | several | - | WP_019001108.1 or WP_019002112.1 or WP_019002400.1 | -
CU2tex: Copper (Cu+2) transport via diffusion (extracellular to periplasm) | Cu2+ [extracellular space] <-> Cu2+ [periplasm] | several | - | WP_019001108.1 or WP_019002112.1 or WP_019002400.1 | -
CYANtex: Cyanide transport via diffusion (extracellular to periplasm) | Hydrogen cyanide [extracellular space] <-> Hydrogen cyanide [periplasm] | several | - | WP_019002112.1 or WP_019002400.1 | -
CYTDtex: Cytidine transport via diffusion (extracellular to periplasm) | Cytidine [extracellular space] <-> Cytidine [periplasm] | several | - | WP_019002112.1 or WP_019002400.1 | -
DALAtex: D-Alanine transport via diffusion (extracellular to periplasm) | D-Alanine [extracellular space] <-> D-Alanine [periplasm] | several | - | WP_019002112.1 or WP_019002400.1 | -
DARBtex: D-arabinose transport via diffusion (extracellular to periplasm) | D Arabinose [extracellular space] <-> D Arabinose [periplasm] | several | - | WP_019002112.1 or WP_019002400.1 | -
DCAtex: Decanoate transport via diffusion (extracellular to periplasm) | Decanoate (n-C10:0) [extracellular space] <-> Decanoate (n-C10:0) [periplasm] | several | - | WP_019002112.1 or WP_019002400.1 | -
DDGLCNtex: 2-dehydro-3-deoxy-D-gluconate transport via diffusion (extracellular to periplasm) | 2-Dehydro-3-deoxy-D-gluconate [extracellular space] <-> 2-Dehydro-3-deoxy-D-gluconate [periplasm] | several | - | WP_019002112.1 or WP_019002400.1 | -
DHAtex: Dihydroxyacetone transport via diffusion (extracellular to periplasm) | Dihydroxyacetone [extracellular space] <-> Dihydroxyacetone [periplasm] | several | - | WP_019002112.1 or WP_019002400.1 | -
DMSOtex: Dimethyl sulfoxide transport via diffusion (extracellular to periplasm) | Dimethyl sulfoxide [extracellular space] <-> Dimethyl sulfoxide [periplasm] | several | - | WP_019002112.1 or WP_019002400.1 | -
DMStex: Dimethyl sulfide transport via diffusion (extracellular to periplasm) | Dimethyl sulfide [extracellular space] <-> Dimethyl sulfide [periplasm] | several | - | WP_019002112.1 or WP_019002400.1 | -
DOXRBCNtex: Doxorubicin transport via diffusion (extracellular to periplasm) | Doxorubicin [extracellular space] <-> Doxorubicin [periplasm] | several | - | WP_019002112.1 or WP_019002400.1 | -
ETOHtex: Ethanol transport via diffusion (extracellular to periplasm) | Ethanol [extracellular space] <-> Ethanol [periplasm] | several | - | WP_019001108.1 or WP_019002112.1 or WP_019002400.1 | -
FALDtex: Formaldehyde transport via diffusion (extracellular to periplasm) | Formaldehyde [extracellular space] <-> Formaldehyde [periplasm] | several | - | WP_019002112.1 or WP_019002400.1 | -
FE2tex: Iron (II) transport via diffusion (extracellular to periplasm) | Fe2+ [extracellular space] <-> Fe2+ [periplasm] | several | - | WP_019001108.1 or WP_019002112.1 or WP_019002400.1 | -
FE3tex: Iron (III) transport via diffusion (extracellular to periplasm) | Fe3+ [extracellular space] <-> Fe3+ [periplasm] | several | - | WP_019001108.1 or WP_019002112.1 or WP_019002400.1 | -
FORtex: Formate transport via diffusion (extracellular to periplasm) | Formate [extracellular space] <-> Formate [periplasm] | several | - | WP_019001108.1 or WP_019002112.1 or WP_019002400.1 | -
FUMtex: Fumarate transport via diffusion (extracellular to periplasm) | Fumarate [extracellular space] <-> Fumarate [periplasm] | several | - | WP_019002112.1 or WP_019002400.1 | -
FUSAtex: Fusidic acid transport via diffusion (extracellular to periplasm) | Fusidic acid [extracellular space] <-> Fusidic acid [periplasm] | several | - | WP_019002112.1 or WP_019002400.1 | -
G3PCtex: Glycero-3-phosphocholine transport via diffusion (extracellular to periplasm) | Sn-Glycero-3-phosphocholine [extracellular space] <-> Sn-Glycero-3-phosphocholine [periplasm] | several | - | WP_019002112.1 or WP_019002400.1 | -
G3PEtex: Glycero-3-phosphoethanolamine transport via diffusion (extracellular to periplasm) | Sn-Glycero-3-phosphoethanolamine [extracellular space] <-> Sn-Glycero-3-phosphoethanolamine [periplasm] | several | - | WP_019002112.1 or WP_019002400.1 | -
G3PGtex: Glycerophoglycerol transport via diffusion (extracellular to periplasm) | Glycerophosphoglycerol [extracellular space] <-> Glycerophosphoglycerol [periplasm] | several | - | WP_019002112.1 or WP_019002400.1 | -
G3PItex: Glycero-3-phospho-1-inositol transport via diffusion (extracellular to periplasm) | Sn-Glycero-3-phospho-1-inositol [extracellular space] <-> Sn-Glycero-3-phospho-1-inositol [periplasm] | several | - | WP_019002112.1 or WP_019002400.1 | -
G3PStex: Glycerophosphserine transport via diffusion (extracellular to periplasm) | Glycerophosphoserine [extracellular space] <-> Glycerophosphoserine [periplasm] | several | - | WP_019002112.1 or WP_019002400.1 | -
GALBDtex: Beta D-galactose transport via diffusion (extracellular to periplasm) | Beta D-Galactose [extracellular space] <-> Beta D-Galactose [periplasm] | several | - | WP_019002112.1 or WP_019002400.1 | -
GALtex: D-galactose transport via diffusion (extracellular to periplasm) | D-Galactose [extracellular space] <-> D-Galactose [periplasm] | several | - | WP_019002112.1 or WP_019002400.1 | -
GALTtex: Galactitol transport via diffusion (extracellular to periplasm) | Galactitol [extracellular space] <-> Galactitol [periplasm] | several | - | WP_019002112.1 or WP_019002400.1 | -
GLCNtex: D-gluconate transport via diffusion (extracellular to periplasm) | D-Gluconate [extracellular space] <-> D-Gluconate [periplasm] | several | - | WP_019002112.1 or WP_019002400.1 | -
GLCtex: Glucose transport via diffusion (extracellular to periplasm) | D-Glucose [extracellular space] <-> D-Glucose [periplasm] | several | - | WP_019001092.1 or WP_019001094.1 or WP_019002112.1 or WP_019002400.1 | -
GLCUR1Ptex: D-glucuronate 1-phosphate transport via diffusion (extracellular to periplasm) | D-Glucuronate 1-phosphate [extracellular space] <-> D-Glucuronate 1-phosphate [periplasm] | several | - | WP_019002112.1 or WP_019002400.1 | -
GLCURtex: D-glucuronat transport via diffusion (extracellular to periplasm) | D-Glucuronate [extracellular space] <-> D-Glucuronate [periplasm] | several | - | WP_019001108.1 or WP_019002112.1 or WP_019002400.1 | -
GLNtex: L-glutamine transport via diffusion (extracellular to periplasm) | L-Glutamine [extracellular space] <-> L-Glutamine [periplasm] | several | - | WP_019002112.1 or WP_019002400.1 | -
GLUtex: L-glutamate transport via diffusion (extracellular to periplasm) | L-Glutamate [extracellular space] <-> L-Glutamate [periplasm] | several | - | WP_019002112.1 or WP_019002400.1 | -
GLYALDtex: Glyceraldehyde transport via diffusion (extracellular to periplasm) | D-Glyceraldehyde [extracellular space] <-> D-Glyceraldehyde [periplasm] | several | - | WP_019002112.1 or WP_019002400.1 | -
GLYBtex: Glycine betaine transport via diffusion (extracellular to periplasm) | Glycine betaine [extracellular space] <-> Glycine betaine [periplasm] | several | - | WP_019002112.1 or WP_019002400.1 | -
GLYC2Ptex: Glycerol-2-phosphate transport via diffusion (extracellular to periplasm) | Glycerol 2-phosphate [extracellular space] <-> Glycerol 2-phosphate [periplasm] | several | - | WP_019002112.1 or WP_019002400.1 | -
GLYC3Ptex: Glycerol-3-phosphate transport via diffusion (extracellular to periplasm) | Glycerol 3-phosphate [extracellular space] <-> Glycerol 3-phosphate [periplasm] | several | - | WP_019002112.1 or WP_019002400.1 | -
GLYCAtex: D-glycerate transport via diffusion (extracellular to periplasm) | (R)-Glycerate [extracellular space] <-> (R)-Glycerate [periplasm] | several | - | WP_019002112.1 or WP_019002400.1 | -
GLYCLTtex: Glycolate transport via diffusion (extracellular to periplasm) | Glycolate [extracellular space] <-> Glycolate [periplasm] | several | - | WP_019002112.1 or WP_019002400.1 | -
GLYCtex: Glycerol transport via diffusion (extracellular to periplasm) | Glycerol [extracellular space] <-> Glycerol [periplasm] | several | - | WP_019001108.1 or WP_019002112.1 or WP_019002400.1 | -
GLYtex: Glycine transport via diffusion (extracellular to periplasm) | Glycine [extracellular space] <-> Glycine [periplasm] | several | - | WP_019002112.1 or WP_019002400.1 | -
GTHRDtex: Glutathione transport via diffusion (extracellular to periplasm) | Reduced glutathione [extracellular space] <-> Reduced glutathione [periplasm] | several | - | WP_019002112.1 or WP_019002400.1 | -
H2O2tex: Hydrogen peroxide transport via diffusion (external) | Hydrogen peroxide [extracellular space] <-> Hydrogen peroxide [periplasm] | several | - | WP_019002112.1 or WP_019002400.1 | -
H2Otex: H2O transport via diffusion (extracellular to periplasm) | H2O [extracellular space] <-> H2O [periplasm] | several | - | WP_019000529.1 or WP_019001108.1 or WP_019002112.1 or WP_019002400.1 (can also be spontaneous) | -
H2Stex: H2s transport via diffusion (extracellular to periplasm) | Hydrogen sulfide [extracellular space] <-> Hydrogen sulfide [periplasm] | several | - | WP_019002112.1 or WP_019002400.1 | -
H2tex: Hydrogen transport via diffusion (extracellular to periplasm) | H2 [extracellular space] <-> H2 [periplasm] | several | - | WP_019001108.1 or WP_019002112.1 or WP_019002400.1 | -
HG2tex: Mercury (Hg+2) transport via diffusion (extracellular to periplasm) | Hg2+ [extracellular space] <-> Hg2+ [periplasm] | several | - | WP_019002112.1 or WP_019002400.1 | -
HIStex: L-histidine transport via diffusion (extracellular to periplasm) | L-Histidine [extracellular space] <-> L-Histidine [periplasm] | several | - | WP_019002112.1 or WP_019002400.1 | -
Htex: Proton transport via diffusion (extracellular to periplasm) | H+ [extracellular space] <-> H+ [periplasm] | several | - | WP_019001108.1 or WP_019002112.1 or WP_019002400.1 | -
HXAtex: Hexanoate transport via diffusion (extracellular to periplasm) | Hexanoate (n-C6:0) [extracellular space] <-> Hexanoate (n-C6:0) [periplasm] | several | - | WP_019002112.1 or WP_019002400.1 | -
HYXNtex: Hypoxanthine transport via diffusion (extracellular to periplasm) | Hypoxanthine [extracellular space] <-> Hypoxanthine [periplasm] | several | - | WP_019001108.1 or WP_019002112.1 or WP_019002400.1 | -
ILEtex: L-isoleucine transport via diffusion (extracellular to periplasm) | L-Isoleucine [extracellular space] <-> L-Isoleucine [periplasm] | several | - | WP_019001108.1 or WP_019002112.1 or WP_019002400.1 | -
INDOLEtex: Indole transport via diffusion (extracellular to periplasm) | Indole [extracellular space] <-> Indole [periplasm] | several | - | WP_019002112.1 or WP_019002400.1 | -
INSTtex: Inositol transport via diffusion (extracellular to periplasm) | Myo-Inositol [extracellular space] <-> Myo-Inositol [periplasm] | several | - | WP_019002112.1 or WP_019002400.1 | -
Ktex: Potassium transport via diffusion (extracellular to periplasm) | Potassium [extracellular space] <-> Potassium [periplasm] | several | - | WP_019001108.1 or WP_019002112.1 or WP_019002400.1 | -
LALALGLUtex: L-alanyl-L-glutamate transport via diffusion (extracellular to periplasm) | L-alanine-L-glutamate [extracellular space] <-> L-alanine-L-glutamate [periplasm] | several | - | WP_019002112.1 or WP_019002400.1 | -
LCTStex: Lactose transport via diffusion (extracellular to periplasm) | Lactose [extracellular space] <-> Lactose [periplasm] | several | - | WP_019002112.1 or WP_019002400.1 | -
LEUtex: L-leucine transport via diffusion (extracellular to periplasm) | L-Leucine [extracellular space] <-> L-Leucine [periplasm] | several | - | WP_019001108.1 or WP_019002112.1 or WP_019002400.1 | -
L_LACtex: L-lactate transport via diffusion (extracellular to periplasm) | L-Lactate [extracellular space] <-> L-Lactate [periplasm] | several | - | WP_019002112.1 or WP_019002400.1 | -
LYStex: L-lysine transport via diffusion (extracellular to periplasm) | L-Lysine [extracellular space] <-> L-Lysine [periplasm] | several | - | WP_019001108.1 or WP_019002112.1 or WP_019002400.1 | -
MALtex: Malate transport via diffusion (extracellular to periplasm) | L-Malate [extracellular space] <-> L-Malate [periplasm] | several | - | WP_019002112.1 or WP_019002400.1 | -
MAN6Ptex: Mannose 6-phosphate transport via diffusion (extracellular to periplasm) | D-Mannose 6-phosphate [extracellular space] <-> D-Mannose 6-phosphate [periplasm] | several | - | WP_019002112.1 or WP_019002400.1 | -
MELIBtex: Melibiose transport via diffusion (extracellular to periplasm) | Melibiose [extracellular space] <-> Melibiose [periplasm] | several | - | WP_019002112.1 or WP_019002400.1 | -
MEOHtex: Methanol transport via diffusion (extracellular to periplasm) | Methanol [extracellular space] <-> Methanol [periplasm] | several | - | WP_019001108.1 or WP_019002112.1 or WP_019002400.1 | -
METtex: L-methionine transport via diffusion (extracellular to periplasm) | L-Methionine [extracellular space] <-> L-Methionine [periplasm] | several | - | WP_019002112.1 or WP_019002400.1 | -
MG2tex: Magnesium (Mg+2) transport via diffusion (extracellular to periplasm) | Magnesium [extracellular space] <-> Magnesium [periplasm] | several | - | WP_019001108.1 or WP_019002112.1 or WP_019002400.1 | -
MINCYCtex: Minocycline transport via diffusion (extracellular to periplasm) | Minocycline [extracellular space] <-> Minocycline [periplasm] | several | - | WP_019002112.1 or WP_019002400.1 | -
MNtex: Manganese (Mn+2) transport via diffusion (extracellular to periplasm) | Mn2+ [extracellular space] <-> Mn2+ [periplasm] | several | - | WP_019001108.1 or WP_019002112.1 or WP_019002400.1 | -
MSO3tex: Methanesulfonate transport via diffusion (extracellular to periplasm) | Methanesulfonate [extracellular space] <-> Methanesulfonate [periplasm] | several | - | WP_019001108.1 or WP_019002112.1 or WP_019002400.1 | -
N2Otex: Nitrious oxide transport via diffusion (extracellular to periplasm) | Nitrous oxide [extracellular space] <-> Nitrous oxide [periplasm] | several | - | WP_019002112.1 or WP_019002400.1 | -
NACtex: Nicotinic acid transport via diffusion (extracellular to periplasm) | Nicotinate [extracellular space] <-> Nicotinate [periplasm] | several | - | WP_019002112.1 or WP_019002400.1 | -
NAtex: Sodium transport via diffusion (extracellular to periplasm) | Sodium [extracellular space] <-> Sodium [periplasm] | several | - | WP_019001108.1 or WP_019002112.1 or WP_019002400.1 | -
NH4tex: Ammonia transport via diffusion (extracellular to periplasm) | Ammonium [extracellular space] <-> Ammonium [periplasm] | several | - | WP_019001108.1 or WP_019002112.1 or WP_019002400.1 (can also be spontaneous) | -
NI2tex: Nickel transport via diffusion (extracellular to periplasm) | Nickel [extracellular space] <-> Nickel [periplasm] | several | - | WP_019001108.1 or WP_019002112.1 or WP_019002400.1 | -
NMNtex: NMN transport via diffusion (extracellular to periplasm) | NMN [extracellular space] <-> NMN [periplasm] | several | - | WP_019002112.1 or WP_019002400.1 | -
NO2tex: Nitrite transport via diffusion (extracellular to periplasm) | Nitrite [extracellular space] <-> Nitrite [periplasm] | several | - | WP_019001108.1 or WP_019002112.1 or WP_019002400.1 | -
NO3tex: Nitrate transport via diffusion (extracellular to periplasm) | Nitrate [extracellular space] <-> Nitrate [periplasm] | several | - | WP_019001108.1 or WP_019002112.1 or WP_019002400.1 | -
NOtex: Nitric oxide transport via diffusion (extracellular to periplasm) | Nitric oxide [extracellular space] <-> Nitric oxide [periplasm] | several | - | WP_019002112.1 or WP_019002400.1 | -
O2tex: Oxygen transport via diffusion (extracellular to periplasm) | O2 [extracellular space] <-> O2 [periplasm] | several | - | WP_019002112.1 or WP_019002400.1 | -
OCTAtex: Octanoate transport via diffusion (extracellular to periplasm) | Octanoate (n-C8:0) [extracellular space] <-> Octanoate (n-C8:0) [periplasm] | several | - | WP_019002112.1 or WP_019002400.1 | -
ORNtex: Ornithine transport via diffusion (extracellular to periplasm) | Ornithine [extracellular space] <-> Ornithine [periplasm] | several | - | WP_019002112.1 or WP_019002400.1 | -
PACALDtex: Phenethylacetaldehyde transport via diffusion (extracellular to periplasm) | Phenylacetaldehyde [extracellular space] <-> Phenylacetaldehyde [periplasm] | several | - | WP_019002112.1 or WP_019002400.1 | -
PEAMNtex: Phenethylamine transport via diffusion (extracellular to periplasm) | Phenethylamine [extracellular space] <-> Phenethylamine [periplasm] | several | - | WP_019002112.1 or WP_019002400.1 | -
PItex: Phosphate transport via diffusion (extracellular to periplasm) | Phosphate [extracellular space] <-> Phosphate [periplasm] | several | - | WP_019001108.1 or WP_019002112.1 or WP_019002400.1 | -
PPAtex: Propionate transport via diffusion | Propionate (n-C3:0) [extracellular space] <-> Propionate (n-C3:0) [periplasm] | several | - | WP_019001108.1 or WP_019002112.1 or WP_019002400.1 | -
PROGLYtex: L-Prolinylglycine transport via diffusion (extracellular to periplasm) | L-Prolinylglycine [extracellular space] <-> L-Prolinylglycine [periplasm] | several | - | WP_019002112.1 or WP_019002400.1 | -
PROtex: L-proline transport via diffusion (extracellular to periplasm) | L-Proline [extracellular space] <-> L-Proline [periplasm] | several | - | WP_019002112.1 or WP_019002400.1 | -
PTRCtex: Putrescine transport via diffusion (extracellular to periplasm) | Putrescine [extracellular space] <-> Putrescine [periplasm] | several | - | WP_019002112.1 or WP_019002400.1 | -
PYDXNtex: Pyridoxine transport via diffusion (extracellular) | Pyridoxine [extracellular space] <-> Pyridoxine [periplasm] | several | - | WP_019002112.1 or WP_019002400.1 | -
PYRtex: Pyruvate transport via diffusion (extracellular to periplasm) | Pyruvate [extracellular space] <-> Pyruvate [periplasm] | several | - | WP_019001108.1 or WP_019002112.1 or WP_019002400.1 | -
QUIN2tex: Quinate transport via diffusion (extracellular to periplasm) | Quinate [extracellular space] <-> Quinate [periplasm] | several | - | WP_019002112.1 or WP_019002400.1 | -
SERtex: L-serine transport via diffusion (extracellular to periplasm) | L-Serine [extracellular space] <-> L-Serine [periplasm] | several | - | WP_019002112.1 or WP_019002400.1 | -
SO3tex: Sulfite transport via diffusion (extracellular to periplasm) | Sulfite [extracellular space] <-> Sulfite [periplasm] | several | - | WP_019001108.1 or WP_019002112.1 or WP_019002400.1 | -
SO4tex: Sulfate transport via diffusion (extracellular to periplasm) | Sulfate [extracellular space] <-> Sulfate [periplasm] | several | - | WP_019001108.1 or WP_019002112.1 or WP_019002400.1 | -
SUCCtex: Succinate transport via diffusion (extracellular to periplasm) | Succinate [extracellular space] <-> Succinate [periplasm] | several | - | WP_019002112.1 or WP_019002400.1 | -
SUCRtex: Sucrose transport transport via diffusion (extracellular to periplasm) | Sucrose [extracellular space] <-> Sucrose [periplasm] | several | - | WP_019002112.1 or WP_019002400.1 | -
SUCtpp: Sucrose transport via permease | Sucrose [periplasm] -> Sucrose [cytosol] | several | - | - | -
TARTRDtex: D-tartrate transport via diffusion (extracellular to periplasm) | D-tartrate [extracellular space] <-> D-tartrate [periplasm] | several | - | WP_019002112.1 or WP_019002400.1 | -
TCYNTtex: Thiocyanate transport via diffusion (extracellular to periplasm) | Thiocyanate [extracellular space] <-> Thiocyanate [periplasm] | several | - | WP_019002112.1 or WP_019002400.1 | -
TETtex: Tetrathionate transport via diffusion extracellular to periplasm | Tetrathionate [extracellular space] <-> Tetrathionate [periplasm] | several | - | WP_019002112.1 or WP_019002400.1 | -
THMDtex: Thymidine transport via diffusion (extracellular to periplasm) | Thymidine [extracellular space] <-> Thymidine [periplasm] | several | - | WP_019002112.1 or WP_019002400.1 | -
THRtex: L-threonine transport via diffusion (extracellular to periplasm) | L-Threonine [extracellular space] <-> L-Threonine [periplasm] | several | - | WP_019002112.1 or WP_019002400.1 | -
TMAOtex: Trimethylamine N-oxide transport via diffusion (extracellular to periplasm) | Trimethylamine N-oxide [extracellular space] <-> Trimethylamine N-oxide [periplasm] | several | - | WP_019002112.1 or WP_019002400.1 | -
TMAtex: Trimethylamine transport via diffusion (extracellular to periplasm) | Trimethylamine [extracellular space] <-> Trimethylamine [periplasm] | several | - | WP_019002112.1 or WP_019002400.1 | -
TREtex: Trehalose transport via diffusion (extracellular to periplasm) | Trehalose [extracellular space] <-> Trehalose [periplasm] | several | - | WP_019002112.1 or WP_019002400.1 | -
TSULtex: Thiosulfate transport via diffusion (extracellular to periplasm) | Thiosulfate [extracellular space] <-> Thiosulfate [periplasm] | several | - | WP_019001108.1 or WP_019002112.1 or WP_019002400.1 | -
TTRCYCtex: Tetracycline transport via diffusion (extracellular to periplasm) | Tetracycline [extracellular space] <-> Tetracycline [periplasm] | several | - | WP_019002112.1 or WP_019002400.1 | -
TYRtex: L-tyrosine transport via diffusion (extracellular to periplasm) | L-Tyrosine [extracellular space] <-> L-Tyrosine [periplasm] | several | - | WP_019002112.1 or WP_019002400.1 | -
UREAtex: Urea transport via diffusion (extracellular to periplasm) | Urea [extracellular space] <-> Urea [periplasm] | several | - | WP_019002112.1 or WP_019002400.1 | -
VALtex: L-valine transport via diffusion (extracellular to periplasm) | L-Valine [extracellular space] <-> L-Valine [periplasm] | several | - | WP_019001108.1 or WP_019002112.1 or WP_019002400.1 | -
XANtex: Xanthine transport via diffusion (extracellular to periplasm) | Xanthine [extracellular space] <-> Xanthine [periplasm] | several | - | WP_019002112.1 or WP_019002400.1 | -
XTSNtex: Xanthosine transport via diffusion (extracellular to periplasm) | Xanthosine [extracellular space] <-> Xanthosine [periplasm] | several | - | WP_019002112.1 or WP_019002400.1 | -
Zn2tex: Zinc (Zn+2) transport via diffusion (extracellular to periplasm) | Zinc [extracellular space] <-> Zinc [periplasm] | several | - | WP_019001108.1 or WP_019002112.1 or WP_019002400.1 | -